Organism: Elstera cyanobacteriorum. Proteins placed by automatic annotation (unreviewed entries).

Sub-pathway: L-glutamate 5-semialdehyde from L-glutamate
Step 1 of 2: glutamate 5-kinase (EC 2.7.2.11). Genes: proB (CHR90_16640, A0A255XI99)
  L-glutamate + ATP = L-glutamyl 5-phosphate + ADP [RHEA:14877]
Step 2 of 2: glutamate-5-semialdehyde dehydrogenase (EC 1.2.1.41). Genes: proA (CHR90_16635, A0A255XK07)
  L-glutamate 5-semialdehyde + phosphate + NADP(+) = L-glutamyl 5-phosphate + NADPH + H(+) [RHEA:19541]

Sub-pathway: L-proline from L-glutamate 5-semialdehyde
Step 1 of 1: pyrroline-5-carboxylate reductase (EC 1.5.1.2). Genes: proC (CHR90_06410, A0A255XS86)
  L-proline + NAD(+) = (S)-1-pyrroline-5-carboxylate + NADH + 2 H(+) [RHEA:14105]
  L-proline + NADP(+) = (S)-1-pyrroline-5-carboxylate + NADPH + 2 H(+) [RHEA:14109]

Pathway: L-proline biosynthesis (amino-acid biosynthesis) in Elstera cyanobacteriorum.
